A KEGG organism pathway
Organism: Bordetella bronchiseptica S798 (Prokaryotes > Bacteria > Betaproteobacteria > Bordetella)
Projected from a reference pathway through KEGG orthologs, so not all of it need apply to this organism.

Interactions and regulation (reference wiring, genes placed by orthology):
BBS798_1949 [penP] inhibits beta-Lactam antibiotics.
beta-Lactam antibiotics inhibits mrcA/BBS798_0070 [mrcA], mrdA, ftsI and the complex of acrB/BBS798_3180 [acrB]/BBS798_4054 [acrB] + acrA/BBS798_3181 [acrA]/BBS798_4055 [acrA] + cyaE group (cyaE, cusC, BBS798_4239 [tolC], BBS798_1790 [oprM], BBS798_3179 [oprM]).
beta-Lactam antibiotics indirectly activates ampG.
ampG indirectly activates nagZ.

Genes:
nagZ (BBS798_3176): beta-hexosaminidase [K01207; EC 3.2.1.52]
acrA (BBS798_2358): acriflavine resistance protein a precursor [K03585]
BBS798_3181: efflux system inner membrane protein [K03585]
BBS798_4055: hemolysin D [K03585]
ftsI (BBS798_3981): peptidoglycan synthetase precursor [K03587; EC 3.4.16.4]
BBS798_0070: penicillin-binding protein 1A [K05366; EC 2.4.99.28, 3.4.16.4]
mrcA (BBS798_2927): penicillin-binding protein 1A [K05366; EC 2.4.99.28, 3.4.16.4]
mrdA (BBS798_4303): penicillin-binding protein 2 [K05515; EC 3.4.16.4]
ampG (BBS798_4329): muropeptide transporter [K08218]
cyaE (BBS798_0322): cyclolysin secretion protein [K12340]
BBS798_4239: outer membrane protein [K12340]
BBS798_1949: beta-lactamase [K17836; EC 3.5.2.6]
acrB (BBS798_2359): acriflavine resistance protein B [K18138]
BBS798_3180: efflux system transmembrane protein [K18138]
BBS798_4054: hypothetical protein [K18138]
BBS798_1790: outer membrane protein [K18139]
cusC (BBS798_2360): outer membrane lipoprotein [K18139]
BBS798_3179: efflux system outer membrane component [K18139]

Name of this pathway: beta-Lactam resistance - Bordetella bronchiseptica S798
KEGG pathway bbx01501
Class: Human Diseases > Drug resistance: antimicrobial
